# Viral life cycle - HIV-1 - Leucobacter triazinivorans
KEGG pathway ltr03250
Organism: Leucobacter triazinivorans (Prokaryotes > Bacteria > Actinomycetota > Leucobacter)
Genes are placed on KEGG's reference pathway by orthology. The organism may not use every step.
Class: Genetic Information Processing > Information processing in viruses

## Genes
  EVS81_08760: peptidylprolyl isomerase [K03767; EC 5.2.1.8]
